Protein biosynthesis > ribosome biogenesis > rRNA biosynthesis > RNA helicase (ROK1)
Schrenkiella parvula, MapMan bin assignment (PLAZA 5.0)

Identifier: 17.1.1.6
Parent bin: Protein biosynthesis > ribosome biogenesis > rRNA biosynthesis

Genes assigned to this bin (1):
- Sp3g08060
